Pathway: Ubiquinone and other terpenoid-quinone biosynthesis - Aulosira laxa
KEGG pathway alax00130
Organism: Aulosira laxa (Prokaryotes > Bacteria > Cyanobacteriota > Aulosira)
Projected from a reference pathway through KEGG orthologs, so not all of it need apply to this organism.
Class: Metabolism > Metabolism of cofactors and vitamins

Ubiquinone (UQ), also called coenzyme Q, and plastoquinone (PQ) are electron carriers in oxidative phosphorylation and photosynthesis, respectively. The quinoid nucleus of ubiquinone is derived from the shikimate pathway; 4-hydroxybenzoate is directly formed from chorismate in bacteria, while it can be formed from either chorismate or tyrosine in yeast. The following biosynthesis of terpenoid moiety involves reactions of prenylation, decarboxylation, and three hydroxylations alternating with three methylations. The order of these reactions are somewhat different between bacteria and yeast. Phylloquinone (vitamin K1), menaquinone (vitamin K2), and tocopherol (vitamin E) are fat-soluble vitamins. Phylloquinone is a compound present in all photosynthetic plants serving as a cofactor for photosystem I-mediated electron transport. Menaquinone is an obligatory component of the electron-transfer pathway in bacteria.

## Phylloquinone biosynthesis, chorismate (+ phytyl-PP) => phylloquinol (module M00932, complete in this genome)
1. Chorismate <=> Isochorismate (R01717, EC 5.4.4.2). Catalysed by menaquinone-specific isochorismate synthase: NIES50_08830.
2. Isochorismate => 2-Succinyl-5-enolpyruvyl-6-hydroxy-3-cyclohexene-1-carboxylate. Isochorismate + 2-Oxoglutarate <=> 2-Succinyl-5-enolpyruvyl-6-hydroxy-3-cyclohexene-1-carboxylate + CO2 (R08165, EC 2.2.1.9). Catalysed by 2-succinyl-5-enolpyruvyl-6-hydroxy-3-cyclohexene-1-carboxylate synthase: NIES50_15620.
3. 2-Succinyl-5-enolpyruvyl-6-hydroxy-3-cyclohexene-1-carboxylate => (1R,6R)-6-Hydroxy-2-succinylcyclohexa-2,4-diene-1-carboxylate. 2-Succinyl-5-enolpyruvyl-6-hydroxy-3-cyclohexene-1-carboxylate <=> (1R,6R)-6-Hydroxy-2-succinylcyclohexa-2,4-diene-1-carboxylate + Pyruvate (R08166, EC 4.2.99.20). Catalysed by 2-succinyl-6-hydroxy-2,4-cyclohexadiene-1-carboxylate synthase: NIES50_24490.
4. (1R,6R)-6-Hydroxy-2-succinylcyclohexa-2,4-diene-1-carboxylate => 2-Succinylbenzoate. 2-Succinylbenzoate + H2O <=> (1R,6R)-6-Hydroxy-2-succinylcyclohexa-2,4-diene-1-carboxylate (R04031, EC 4.2.1.113). Catalysed by o-succinylbenzoate synthase: menC (NIES50_08810).
5. 2-Succinylbenzoate => 2-Succinylbenzoyl-CoA. ATP + 2-Succinylbenzoate + CoA <=> AMP + Diphosphate + 2-Succinylbenzoyl-CoA (R04030, EC 6.2.1.26). Catalysed by o-succinylbenzoate---CoA ligase: NIES50_08800.
6. 2-Succinylbenzoyl-CoA <=> 1,4-Dihydroxy-2-naphthoyl-CoA. 2-Succinylbenzoyl-CoA <=> 1,4-Dihydroxy-2-naphthoyl-CoA + H2O (R07263, EC 4.1.3.36). Catalysed by naphthoate synthase: NIES50_15580.
7. 1,4-Dihydroxy-2-naphthoyl-CoA => 1,4-Dihydroxy-2-naphthoate. 1,4-Dihydroxy-2-naphthoyl-CoA + H2O <=> 1,4-Dihydroxy-2-naphthoate + CoA (R07262, EC 3.1.2.28). Catalysed by 1,4-dihydroxy-2-naphthoyl-CoA hydrolase: NIES50_08790.
8. 1,4-Dihydroxy-2-naphthoate => 2-Carboxy-1,4-naphthoquinone. Reaction R12254. No gene is listed for this step.
9. 2-Carboxy-1,4-naphthoquinone + Phytyl diphosphate => 2-Phytyl-1,4-naphthoquinone. Phytyl diphosphate + 2-Carboxy-1,4-naphthoquinone <=> 2-Phytyl-1,4-naphthoquinone + Diphosphate + CO2 (R12255, EC 2.5.1.130). Catalysed by 2-carboxy-1,4-naphthoquinone phytyltransferase: NIES50_08820.
10. 2-Phytyl-1,4-naphthoquinone => Demethylphylloquinol. 2-Phytyl-1,4-naphthoquinone + NADPH + H+ <=> Demethylphylloquinol + NADP+ (R11061, EC 1.6.5.12). Catalysed by demethylphylloquinone reductase: NIES50_13870.
11. Demethylphylloquinol => Phylloquinol. Demethylphylloquinol + S-Adenosyl-L-methionine <=> Phylloquinol + S-Adenosyl-L-homocysteine (R04994, EC 2.1.1.329). Catalysed by demethylphylloquinol methyltransferase: ubiE (NIES50_26520).

## Tocopherol/tocotorienol biosynthesis, homogentisate + phytyl/geranylgeranyl-PP => tocopherol/tocotorienol (module M00112, partly present)
1. Phytyl diphosphate + Homogentisate => 2-Methyl-6-phytylquinol. Phytyl diphosphate + Homogentisate <=> 2-Methyl-6-phytylquinol + Diphosphate + CO2 (R07500, EC 2.5.1.115). Catalysed by homogentisate phytyltransferase / homogentisate geranylgeranyltransferase: ubiA_2 (NIES50_25370).
2. 2-Methyl-6-phytylquinol => 2,3-Dimethyl-5-phytylquinol. Reaction R07501. No gene is listed for this step.
3. 2,3-Dimethyl-5-phytylquinol <=> gamma-Tocopherol (R07502, EC 5.5.1.24). Catalysed by tocopherol cyclase: NIES50_17630.
4. gamma-Tocopherol => alpha-Tocopherol. S-Adenosyl-L-methionine + gamma-Tocopherol <=> S-Adenosyl-L-homocysteine + alpha-Tocopherol (R07236, EC 2.1.1.95). Catalysed by tocopherol O-methyltransferase: NIES50_25380.
5. From the product of step 1: 2-Methyl-6-phytylquinol <=> delta-Tocopherol (R07503, EC 5.5.1.24). Catalysed by tocopherol cyclase: NIES50_17630.
6. delta-Tocopherol => beta-Tocopherol. delta-Tocopherol + S-Adenosyl-L-methionine <=> beta-Tocopherol + S-Adenosyl-L-homocysteine (R07504, EC 2.1.1.95). Catalysed by tocopherol O-methyltransferase: NIES50_25380.
7. From the substrate of step 1: Geranylgeranyl diphosphate + Homogentisate => 6-Geranylgeranyl-2-methylbenzene-1,4-diol. Geranylgeranyl diphosphate + Homogentisate <=> Diphosphate + 6-Geranylgeranyl-2-methylbenzene-1,4-diol + CO2 (R10708, EC 2.5.1.116). Catalysed by homogentisate phytyltransferase / homogentisate geranylgeranyltransferase: ubiA_2.
8. 6-Geranylgeranyl-2-methylbenzene-1,4-diol => 6-Geranylgeranyl-2,3-dimethylbenzene-1,4-diol. Reaction R10710. No gene is listed for this step.
9. 6-Geranylgeranyl-2,3-dimethylbenzene-1,4-diol => gamma-Tocotrienol. gamma-Tocotrienol <=> 6-Geranylgeranyl-2,3-dimethylbenzene-1,4-diol (R10624, EC 5.5.1.24). Catalysed by tocopherol cyclase: NIES50_17630.
10. gamma-Tocotrienol => alpha-Tocotrienol. S-Adenosyl-L-methionine + gamma-Tocotrienol <=> S-Adenosyl-L-homocysteine + alpha-Tocotrienol (R10491, EC 2.1.1.95). Catalysed by tocopherol O-methyltransferase: NIES50_25380.
11. From the product of step 7: 6-Geranylgeranyl-2-methylbenzene-1,4-diol => delta-Tocotrienol. delta-Tocotrienol <=> 6-Geranylgeranyl-2-methylbenzene-1,4-diol (R10623, EC 5.5.1.24). Catalysed by tocopherol cyclase: NIES50_17630.
12. delta-Tocotrienol => beta-Tocotrienol. S-Adenosyl-L-methionine + delta-Tocotrienol <=> S-Adenosyl-L-homocysteine + beta-Tocotrienol (R10492, EC 2.1.1.95). Catalysed by tocopherol O-methyltransferase: NIES50_25380.

## Further reactions
4-Hydroxybenzoate + all-trans-Polyprenyl diphosphate => 4-Hydroxy-3-polyprenylbenzoate. all-trans-Polyprenyl diphosphate + 4-Hydroxybenzoate <=> 4-Hydroxy-3-polyprenylbenzoate + Diphosphate (R05000, EC 2.5.1.39). Catalysed by 4-hydroxybenzoate polyprenyltransferase: ubiA_1 (NIES50_14800).
Chorismate <=> 4-Hydroxybenzoate. 4-Hydroxybenzoate + Pyruvate <=> Chorismate (R01302, EC 4.1.3.40). Catalysed by chorismate lyase: NIES50_01780.
4-Hydroxy-3-polyprenylbenzoate => 2-Polyprenylphenol. 2-Polyprenylphenol + CO2 <=> 4-Hydroxy-3-polyprenylbenzoate (R04985, EC 4.1.1.98). Catalysed by 4-hydroxy-3-polyprenylbenzoate decarboxylase: NIES50_35210; flavin prenyltransferase: NIES50_13660.
2-Polyprenyl-6-methoxyphenol => 2-Methoxy-6-all-trans-polyprenyl-1,4-benzoquinol. 2-Polyprenyl-6-methoxyphenol + Oxygen <=> 2-Methoxy-6-all-trans-polyprenyl-1,4-benzoquinol + H2O (R12658, EC 1.14.13.-). Catalysed by 2-octaprenyl-6-methoxyphenol hydroxylase: NIES50_33870.
3-(4-Hydroxyphenyl)pyruvate => Homogentisate. 3-(4-Hydroxyphenyl)pyruvate + Oxygen <=> Homogentisate + CO2 (R02521, EC 1.13.11.27). Catalysed by 4-hydroxyphenylpyruvate dioxygenase: NIES50_42750.
2-Polyprenyl-6-methoxyphenol + Oxygen <=> 2-Polyprenyl-6-methoxy-1,4-benzoquinone + H2O (R08773, EC 1.14.13.-). Catalysed by 2-octaprenyl-6-methoxyphenol hydroxylase: NIES50_33870.

## Compounds on the reference map, across all species
L-Tyrosine; 4-Hydroxybenzoate; p-Coumaroyl-CoA; Chorismate; Geranyl diphosphate; Geranylgeranyl diphosphate; Ubiquinol; Ubiquinone; trans-Cinnamate; Homogentisate; 4-Coumarate; Menaquinone; Isochorismate; 3-(4-Hydroxyphenyl)pyruvate; Phylloquinone; alpha-Tocopherol; gamma-Tocopherol; 2-Succinylbenzoate; 4-Hydroxybenzoyl-CoA; 2-Succinylbenzoyl-CoA; Phylloquinol; 1,4-Dihydroxy-2-naphthoate; (R)-3-(4-Hydroxyphenyl)lactate; 4-(beta-D-Glucosyloxy)benzoate; all-trans-Nonaprenyl diphosphate; Phytyl diphosphate; 2-Polyprenylphenol; (1R,6R)-6-Hydroxy-2-succinylcyclohexa-2,4-diene-1-carboxylate; Menaquinol; all-trans-Polyprenyl diphosphate; 4-Hydroxy-3-polyprenylbenzoate; Vitamin K1 epoxide; Spirodilactone; Geranylhydroquinone; 2-Phytyl-1,4-naphthoquinone; delta-Tocopherol; beta-Tocopherol; alpha-Tocotrienol; beta-Tocotrienol; gamma-Tocotrienol; delta-Tocotrienol; 1,4-Dihydroxy-2-naphthoyl-CoA; 2-Methyl-6-phytylquinol; 2,3-Dimethyl-5-phytylquinol; 2-Succinyl-5-enolpyruvyl-6-hydroxy-3-cyclohexene-1-carboxylate; Plastoquinol-9; Futalosine; Dehypoxanthine futalosine; Cyclic dehypoxanthine futalosine; 1,4-Dihydroxy-6-naphthoate; Shikonin; 2-Polyprenyl-6-hydroxyphenol; 2-Polyprenyl-6-methoxyphenol; 3,4-Dihydroxy-5-polyprenylbenzoate; 3-Methoxy-4-hydroxy-5-polyprenylbenzoate; 2-Polyprenyl-3-methyl-6-methoxy-1,4-benzoquinone; 2-Polyprenyl-3-methyl-5-hydroxy-6-methoxy-1,4-benzoquinone; 2-Methyl-6-solanyl-1,4-benzoquinol; Geranyl-hydroxybenzoate; 3''-Hydroxy-geranylhydroquinone; Deoxyshikonin; Dihydroechinofuran; Dihydroshikonofuran; Demethylmenaquinol; 2-Methoxy-6-all-trans-polyprenyl-1,4-benzoquinol; 5-Methoxy-2-methyl-3-(all-trans-polyprenyl)benzene-1,4-diol; 2,3-Epoxymenaquinone; 6-Geranylgeranyl-2-methylbenzene-1,4-diol; 6-Geranylgeranyl-2,3-dimethylbenzene-1,4-diol; 3-[(1-Carboxyvinyl)oxy]benzoate; 6-Amino-6-deoxyfutalosine; Demethylphylloquinol; 3-Demethylubiquinol; 2-Carboxy-1,4-naphthoquinone

## Modules complete in this genome
Phylloquinone biosynthesis, chorismate (+ phytyl-PP) => phylloquinol (M00932)

## Related pathways
Oxidative phosphorylation; Phenylalanine, tyrosine and tryptophan biosynthesis; Terpenoid backbone biosynthesis
